Pathway: Lipoic acid metabolism - Alterisphingorhabdus coralli
KEGG pathway acoa00785
Organism: Alterisphingorhabdus coralli (Prokaryotes > Bacteria > Alphaproteobacteria > Alterisphingorhabdus)
Projected from a reference pathway through KEGG orthologs, so not all of it need apply to this organism.
Only part of this genome's gene assignments is listed here.
Class: Metabolism > Metabolism of cofactors and vitamins

Lipoic acid biosynthesis, plants and bacteria, octanoyl-ACP => dihydrolipoyl-E2/H (module M00881, complete in this genome):
1. Octanoyl-[acp] => [Lipoyl-carrier protein E2]-N6-octanoyl-L-lysine. Octanoyl-[acp] + Lipoyl-carrier protein E2 <=> [Lipoyl-carrier protein E2]-N6-octanoyl-L-lysine + Acyl-carrier protein (R12427, EC 2.3.1.181). Catalysed by lipoyl(octanoyl) transferase: lipB (RB602_15080).
2. [Lipoyl-carrier protein E2]-N6-octanoyl-L-lysine => Enzyme N6-(dihydrolipoyl)lysine. [Lipoyl-carrier protein E2]-N6-octanoyl-L-lysine + [Fe-S] cluster scaffold protein carrying a [4Fe-4S]2+ cluster + 2 S-Adenosyl-L-methionine + 2 Reduced [2Fe-2S] ferredoxin + 8 H+ <=> Enzyme N6-(dihydrolipoyl)lysine + [Fe-S] cluster scaffold protein + 2 Hydrogen sulfide + 4 Fe2+ + 2 L-Methionine + 2 5'-Deoxyadenosine + 2 Oxidized [2Fe-2S] ferredoxin (R12423, EC 2.8.1.8). Catalysed by lipoyl synthase: lipA (RB602_09320).
3. From the substrate of step 1: Octanoyl-[acp] => [Glycine cleavage system H]-N6-octanoyl-L-lysine. Octanoyl-[acp] + Glycine cleavage system H <=> [Glycine cleavage system H]-N6-octanoyl-L-lysine + Acyl-carrier protein (R12428, EC 2.3.1.181). Catalysed by lipoyl(octanoyl) transferase: lipB.
4. [Glycine cleavage system H]-N6-octanoyl-L-lysine => Dihydrolipoylprotein. [Glycine cleavage system H]-N6-octanoyl-L-lysine + [Fe-S] cluster scaffold protein carrying a [4Fe-4S]2+ cluster + 2 S-Adenosyl-L-methionine + 2 Reduced [2Fe-2S] ferredoxin + 8 H+ <=> Dihydrolipoylprotein + [Fe-S] cluster scaffold protein + 2 Hydrogen sulfide + 4 Fe2+ + 2 L-Methionine + 2 5'-Deoxyadenosine + 2 Oxidized [2Fe-2S] ferredoxin (R12424, EC 2.8.1.8). Catalysed by lipoyl synthase: lipA.

Glycine cleavage system (module M00621, partly present):
1. Glycine + Lipoylprotein <=> [Protein]-S8-aminomethyldihydrolipoyllysine + CO2 (R03425, EC 1.4.4.2). Catalysed by glycine cleavage system P protein (glycine dehydrogenase) subunit 1: gcvPA (RB602_10045).
2. [Protein]-S8-aminomethyldihydrolipoyllysine + Tetrahydrofolate <=> Dihydrolipoylprotein + 5,10-Methylenetetrahydrofolate + Ammonia (R04125, EC 2.1.2.10). Catalysed by glycine cleavage system T protein (aminomethyltransferase): gcvT (RB602_10060).
3. Dihydrolipoylprotein <=> Lipoylprotein. Dihydrolipoylprotein + NAD+ <=> Lipoylprotein + NADH + H+ (R03815, EC 1.8.1.4). Catalysed by dihydrolipoyl dehydrogenase: lpdA (RB602_05940), lpdA (RB602_09090).
4. From the substrate of step 2: Glycine + Tetrahydrofolate => Ammonia + 5,10-Methylenetetrahydrofolate. Glycine + Tetrahydrofolate + NAD+ <=> 5,10-Methylenetetrahydrofolate + Ammonia + CO2 + NADH + H+ (R01221, EC 1.4.1.27). Catalysed by glycine cleavage system P protein (glycine dehydrogenase) subunit 1: gcvPA; dihydrolipoyl dehydrogenase: lpdA; glycine cleavage system T protein (aminomethyltransferase): gcvT; glycine cleavage system H protein: gcvH (RB602_10055).

Further reactions:
Pyruvate + Thiamin diphosphate => 2-(alpha-Hydroxyethyl)thiamine diphosphate. Pyruvate + Thiamin diphosphate <=> 2-(alpha-Hydroxyethyl)thiamine diphosphate + CO2 (R00014, EC 1.2.4.1). Catalysed by pyruvate dehydrogenase E1 component subunit alpha: pdhA (RB602_09455).
2-(alpha-Hydroxyethyl)thiamine diphosphate + Enzyme N6-(lipoyl)lysine <=> [Dihydrolipoyllysine-residue acetyltransferase] S-acetyldihydrolipoyllysine + Thiamin diphosphate (R03270, EC 1.2.4.1). Catalysed by pyruvate dehydrogenase E1 component subunit alpha: pdhA.
Enzyme N6-(dihydrolipoyl)lysine <=> Enzyme N6-(lipoyl)lysine. Enzyme N6-(dihydrolipoyl)lysine + NAD+ <=> Enzyme N6-(lipoyl)lysine + NADH + H+ (R07618, EC 1.8.1.4). Catalysed by dihydrolipoyl dehydrogenase: lpdA.
2-Oxoglutarate + Thiamin diphosphate => 3-Carboxy-1-hydroxypropyl-ThPP. 2-Oxoglutarate + Thiamin diphosphate <=> 3-Carboxy-1-hydroxypropyl-ThPP + CO2 (R00621, EC 1.2.4.2). Catalysed by 2-oxoglutarate dehydrogenase E1 component: RB602_05955.
3-Carboxy-1-hydroxypropyl-ThPP + Enzyme N6-(lipoyl)lysine <=> [Dihydrolipoyllysine-residue succinyltransferase] S-succinyldihydrolipoyllysine + Thiamin diphosphate (R03316, EC 1.2.4.2). Catalysed by 2-oxoglutarate dehydrogenase E1 component: RB602_05955.
Links Thiamin diphosphate + 3-Methyl-2-oxobutanoic acid and 2-Methyl-1-hydroxypropyl-ThPP. 3-Methyl-2-oxobutanoic acid + Thiamin diphosphate <=> 2-Methyl-1-hydroxypropyl-ThPP + CO2 (R07599, EC 1.2.4.4). Catalysed by 2-oxoisovalerate dehydrogenase E1 component subunit beta: RB602_08450.
Links 2-Methyl-1-hydroxypropyl-ThPP + Enzyme N6-(lipoyl)lysine and Thiamin diphosphate + [Dihydrolipoyllysine-residue (2-methylpropanoyl)transferase] S-(2-methylpropanoyl)dihydrolipoyllysine. 2-Methyl-1-hydroxypropyl-ThPP + Enzyme N6-(lipoyl)lysine <=> [Dihydrolipoyllysine-residue (2-methylpropanoyl)transferase] S-(2-methylpropanoyl)dihydrolipoyllysine + Thiamin diphosphate (R07600, EC 1.2.4.4). Catalysed by 2-oxoisovalerate dehydrogenase E1 component subunit beta: RB602_08450.
Links Thiamin diphosphate + 4-Methyl-2-oxopentanoate and 3-Methyl-1-hydroxybutyl-ThPP. 4-Methyl-2-oxopentanoate + Thiamin diphosphate <=> 3-Methyl-1-hydroxybutyl-ThPP + CO2 (R07601, EC 1.2.4.4). Catalysed by 2-oxoisovalerate dehydrogenase E1 component subunit beta: RB602_08450.
Links 3-Methyl-1-hydroxybutyl-ThPP + Enzyme N6-(lipoyl)lysine and Thiamin diphosphate + [Dihydrolipoyllysine-residue (2-methylpropanoyl)transferase] S-(3-methylbutanoyl)dihydrolipoyllysine. 3-Methyl-1-hydroxybutyl-ThPP + Enzyme N6-(lipoyl)lysine <=> [Dihydrolipoyllysine-residue (2-methylpropanoyl)transferase] S-(3-methylbutanoyl)dihydrolipoyllysine + Thiamin diphosphate (R07602, EC 1.2.4.4). Catalysed by 2-oxoisovalerate dehydrogenase E1 component subunit beta: RB602_08450.
Links Thiamin diphosphate + (S)-3-Methyl-2-oxopentanoic acid and 2-Methyl-1-hydroxybutyl-ThPP. (S)-3-Methyl-2-oxopentanoic acid + Thiamin diphosphate <=> 2-Methyl-1-hydroxybutyl-ThPP + CO2 (R07603, EC 1.2.4.4). Catalysed by 2-oxoisovalerate dehydrogenase E1 component subunit beta: RB602_08450.
Links 2-Methyl-1-hydroxybutyl-ThPP + Enzyme N6-(lipoyl)lysine and Thiamin diphosphate + [Dihydrolipoyllysine-residue (2-methylpropanoyl)transferase] S-(2-methylbutanoyl)dihydrolipoyllysine. 2-Methyl-1-hydroxybutyl-ThPP + Enzyme N6-(lipoyl)lysine <=> [Dihydrolipoyllysine-residue (2-methylpropanoyl)transferase] S-(2-methylbutanoyl)dihydrolipoyllysine + Thiamin diphosphate (R07604, EC 1.2.4.4). Catalysed by 2-oxoisovalerate dehydrogenase E1 component subunit beta: RB602_08450.
[Dihydrolipoyllysine-residue succinyltransferase] S-glutaryldihydrolipoyllysine => Enzyme N6-(dihydrolipoyl)lysine + Glutaryl-CoA. Glutaryl-CoA + Enzyme N6-(dihydrolipoyl)lysine <=> CoA + [Dihydrolipoyllysine-residue succinyltransferase] S-glutaryldihydrolipoyllysine (R02571, EC 2.3.1.61). Catalysed by 2-oxoglutarate dehydrogenase E2 component (dihydrolipoamide succinyltransferase): odhB (RB602_05950).
[Dihydrolipoyllysine-residue succinyltransferase] S-succinyldihydrolipoyllysine => Succinyl-CoA + Enzyme N6-(dihydrolipoyl)lysine. Succinyl-CoA + Enzyme N6-(dihydrolipoyl)lysine <=> CoA + [Dihydrolipoyllysine-residue succinyltransferase] S-succinyldihydrolipoyllysine (R02570, EC 2.3.1.61). Catalysed by 2-oxoglutarate dehydrogenase E2 component (dihydrolipoamide succinyltransferase): odhB.

Modules complete in this genome:
Lipoic acid biosynthesis, plants and bacteria, octanoyl-ACP => dihydrolipoyl-E2/H (M00881)
